Organism: Carpinus fangiana
Source: MapMan bin assignment (PLAZA 5.0)

E1 2-oxoisovalerate subcomplex (5):
Cfa018398, Cfa002864, Cfa009543, Cfa025240, Cfa002906

Lipoamide acyltransferase component E2 (2):
Cfa014702, Cfa024475

Dihydrolipoamide component E3 (2):
Cfa015697, Cfa024911

MapMan bin: Amino acid metabolism > degradation > branched-chain amino acid > branched-chain alpha-keto acid dehydrogenase complex
Identifier: 4.2.7.2
Parent bin: Amino acid metabolism > degradation > branched-chain amino acid
Child terms with annotated genes: Amino acid metabolism > degradation > branched-chain amino acid > branched-chain alpha-keto acid dehydrogenase complex > E1 2-oxoisovalerate dehydrogenase subcomplex (5); Amino acid metabolism > degradation > branched-chain amino acid > branched-chain alpha-keto acid dehydrogenase complex > lipoamide acyltransferase component E2 (2); Amino acid metabolism > degradation > branched-chain amino acid > branched-chain alpha-keto acid dehydrogenase complex > dihydrolipoamide dehydrogenase component E3 (2)
